Organism: Vibrio brasiliensis LMG 20546. Proteins placed by automatic annotation (unreviewed entries).

Sub-pathway: 5-phospho-alpha-D-ribose 1-diphosphate from D-ribose 5-phosphate (route I)
Step 1 of 1: ribose-phosphate diphosphokinase (EC 2.7.6.1). Genes: prs (VIBR0546_11104, E8LS42)
  D-ribose 5-phosphate + ATP = 5-phospho-alpha-D-ribose 1-diphosphate + AMP + H(+) [RHEA:15609]

Sub-pathway: 5-phospho-alpha-D-ribose 1-diphosphate from D-ribose 5-phosphate (route II)
Step 3 of 3: ribose 1,5-bisphosphate phosphokinase (EC 2.7.4.23). Genes: phnN (VIBR0546_20153, E8LY28)
  alpha-D-ribose 1,5-bisphosphate + ATP = 5-phospho-alpha-D-ribose 1-diphosphate + ADP [RHEA:20109]

Not placed at a step:
Member: phosphopentomutase (EC 5.4.2.7). Genes: deoB (VIBR0546_15137, E8LXN9)
  alpha-D-ribose 1-phosphate = D-ribose 5-phosphate [RHEA:18793]
  2-deoxy-alpha-D-ribose 1-phosphate = 2-deoxy-D-ribose 5-phosphate [RHEA:27658]

Pathway: 5-phospho-alpha-D-ribose 1-diphosphate biosynthesis (metabolic intermediate biosynthesis) in Vibrio brasiliensis LMG 20546.
